MapMan bin: Protein biosynthesis > ribosome biogenesis > small ribosomal subunit (SSU) > SSU proteome > component RPS3
Species: Solanum tuberosum
Database: MapMan bin assignment (PLAZA 5.0)
Identifier: 17.1.3.1.3
Parent bin: Protein biosynthesis > ribosome biogenesis > small ribosomal subunit (SSU) > SSU proteome

Genes assigned to this bin (1):
- LOC102599656 (40S ribosomal protein S3-2-like)
